trans, trans-farnesyl diphosphate biosynthesis

Organism: Hordeum vulgare subsp. vulgare
Source: BarleyCyc enzyme list, placed on PMN pathways by enzyme name (computationally predicted pathway/genome database)

Reaction steps:
1. prenyl diphosphate <=> 3-methylbut-3-en-1-yl diphosphate (EC 5.3.3.2; IPPISOM-RXN)
   enzyme: isopentenyl-diphosphate Delta-isomerase, encoded by HORVU.MOREX.r3.2HG0138210, HORVU.MOREX.r3.1HG0066250, HORVU.MOREX.r3.6HG0623490
2. prenyl diphosphate + 3-methylbut-3-en-1-yl diphosphate => geranyl diphosphate + diphosphate (EC 2.5.1.1; GPPSYN-RXN)
   enzyme: geranyl diphosphate synthase, encoded by HORVU.MOREX.r3.2HG0131350
3. geranyl diphosphate + 3-methylbut-3-en-1-yl diphosphate => (2E,6E)-farnesyl diphosphate + diphosphate (EC 2.5.1.10; FPPSYN-RXN)
   enzyme: farnesyl diphosphate synthase, encoded by HORVU.MOREX.r3.3HG0283300, HORVU.MOREX.r3.2HG0131350, HORVU.MOREX.r3.1HG0079800, HORVU.MOREX.r3.2HG0202590
   follows step 1

Genes (7): HORVU.MOREX.r3.2HG0138210, HORVU.MOREX.r3.1HG0066250, HORVU.MOREX.r3.6HG0623490, HORVU.MOREX.r3.2HG0131350, HORVU.MOREX.r3.3HG0283300, HORVU.MOREX.r3.1HG0079800, HORVU.MOREX.r3.2HG0202590

Identifier: PWY-5123
Synonyms: FPP biosynthesis
Pathway class: All-Trans-Farnesyl-PP-Biosynthesis
Part of: superpathway of geranylgeranyldiphosphate biosynthesis I (via mevalonate); superpathway of geranylgeranyl diphosphate biosynthesis II (via MEP)
Linked pathways: prenyl diphosphate -> methylerythritol phosphate pathway I
Evidence in the reference record: experimental

Summary (from the reference record of this pathway):
General Information: Farnesyl pyrophosphate (FPP) is a crucial compound involved in the biosynthesis of a variety of terpenoids including sesquiterpenoids and sterols. Moreover, FPP is also used in posttranslational modifications of proteins (farnesylation) which is believed to act as a membrane attachment device. The biosynthesis of FPP is largely thought to occur in the cytosol where sesquiterpenoids and sterols are produced. This cytosolic FPP is synthesized from the condensation of DMAPP (dimethylallyl pyrophosphate) and two molecules of IPP (isopentenyl pyrophosphate) originating from the mevalonate pathway I [PMID 16179482, 11289612]. However, FPP is also found in other plant organelles (plastids and mitochondria [PMID 14630967, 16179482]) where IPP and DMAPP may also originate from the methylerythritol phosphate pathway I instead of the mevalonate pathway. The synthesis of FPP is the result of two head-to-tail condensation reactions: first GPP (geranyl pyrophosphate) is formed from the condensation of DMAPP and IPP; another IPP molecule is then added to form FPP.
